Pathway: Sulfur relay system - Syntrophomonas wolfei
KEGG pathway swo04122
Organism: Syntrophomonas wolfei (Prokaryotes > Bacteria > Clostridia > Syntrophomonas)
Genes are placed on KEGG's reference pathway by orthology. The organism may not use every step.
Class: Genetic Information Processing > Folding, sorting and degradation

## Interactions and regulation (reference wiring, genes placed by orthology)
  Swol_1707 [moaD] binds Swol_1706 [moeB].

## Genes
  Swol_2088: hypothetical protein [K04085; EC 2.8.1.-]
  Swol_0464: tRNA (5-methylaminomethyl-2-thiouridylate)-methyltransferase [K00566; EC 2.8.1.13]
  Swol_1163: conserved hypothetical protein [K00566; EC 2.8.1.13]
  Swol_1860: GTP cyclohydrolase subunit MoaA [K03639; EC 4.1.99.22]
  Swol_1707: molybdopterin converting factor, subunit 1 [K03636]
  Swol_1706: ThiF protein, putative [K21029; EC 2.7.7.80]
  Swol_1859: GTP cyclohydrolase subunit MoaC [K03637; EC 4.6.1.17]
  Swol_1857: molybdopterin adenylyltransferase [K03831; EC 2.7.7.75]
